Pathway: Chlorocyclohexane and chlorobenzene degradation - Catenulispora acidiphila
KEGG pathway cai00361
Organism: Catenulispora acidiphila (Prokaryotes > Bacteria > Actinomycetota > Catenulispora)
Projected from a reference pathway through KEGG orthologs, so not all of it need apply to this organism.
Class: Metabolism > Xenobiotics biodegradation and metabolism

## Reactions
  1,3,4,6-Tetrachloro-1,4-cyclohexadiene => 2,4,5-Trichloro-2,5-cyclohexadiene-1-ol. 1,3,4,6-Tetrachloro-1,4-cyclohexadiene + H2O <=> 2,4,5-Trichloro-2,5-cyclohexadiene-1-ol + Hydrochloric acid (R05369, EC 3.8.1.5). Catalysed by haloalkane dehalogenase: Caci_6469.
  2,4,5-Trichloro-2,5-cyclohexadiene-1-ol => 2,5-Dichloro-2,5-cyclohexadiene-1,4-diol. 2,4,5-Trichloro-2,5-cyclohexadiene-1-ol + H2O <=> 2,5-Dichloro-2,5-cyclohexadiene-1,4-diol + Hydrochloric acid (R05370, EC 3.8.1.5). Catalysed by haloalkane dehalogenase: Caci_6469.
  Benzene-1,2,4-triol => 2-Maleylacetate. Benzene-1,2,4-triol + Oxygen <=> 2-Maleylacetate (R03891, EC 1.13.11.37). Catalysed by hydroxyquinol 1,2-dioxygenase: Caci_4340.
  2,5-Dichloro-carboxymethylenebut-2-en-4-olide => 2,5-Dichloro-4-oxohex-2-enedioate. 2,5-Dichloro-carboxymethylenebut-2-en-4-olide + H2O <=> 2,5-Dichloro-4-oxohex-2-enedioate (R06835, EC 3.1.1.45). Catalysed by carboxymethylenebutenolidase: Caci_1727, Caci_5204.
  Chloroacetic acid => Glycolate. Chloroacetic acid + H2O <=> Glycolate + Hydrochloric acid (R05287, EC 3.8.1.3). Catalysed by haloacetate dehalogenase: Caci_6541.
  cis-2-Chloro-4-carboxymethylenebut-2-en-1,4-olide => 2-Chloromaleylacetate. cis-2-Chloro-4-carboxymethylenebut-2-en-1,4-olide + H2O <=> 2-Chloromaleylacetate (R05511, EC 3.1.1.45). Catalysed by carboxymethylenebutenolidase: Caci_1727, Caci_5204.
  trans-4-Carboxymethylenebut-2-en-4-olide => 2-Maleylacetate. trans-4-Carboxymethylenebut-2-en-4-olide + H2O <=> 2-Maleylacetate (R06838, EC 3.1.1.45). Catalysed by carboxymethylenebutenolidase: Caci_1727, Caci_5204.
  cis-4-Carboxymethylenebut-2-en-4-olide => 2-Maleylacetate. cis-4-Carboxymethylenebut-2-en-4-olide + H2O <=> 2-Maleylacetate (R03893, EC 3.1.1.45). Catalysed by carboxymethylenebutenolidase: Caci_1727, Caci_5204.
  Protoanemonin => cis-Acetylacrylate. Protoanemonin + H2O <=> cis-Acetylacrylate (R05510, EC 3.1.1.45). Catalysed by carboxymethylenebutenolidase: Caci_1727, Caci_5204.
  beta-1,2,3,4,5,6-Hexachlorocyclohexane => beta-2,3,4,5,6-Pentachlorocyclohexanol. beta-1,2,3,4,5,6-Hexachlorocyclohexane + H2O <=> beta-2,3,4,5,6-Pentachlorocyclohexanol + Hydrochloric acid (R07669, EC 3.8.1.5). Catalysed by haloalkane dehalogenase: Caci_6469.
  beta-2,3,4,5,6-Pentachlorocyclohexanol => beta-2,3,5,6-Tetrachloro-1,4-cyclohexanediol. beta-2,3,4,5,6-Pentachlorocyclohexanol + H2O <=> beta-2,3,5,6-Tetrachloro-1,4-cyclohexanediol + Hydrochloric acid (R07670, EC 3.8.1.5). Catalysed by haloalkane dehalogenase: Caci_6469.
  2,3,5-Trichlorodienelactone => 2,3,5-Trichloromaleylacetate. 2,3,5-Trichlorodienelactone + H2O <=> 2,3,5-Trichloromaleylacetate (R09136, EC 3.1.1.45). Catalysed by carboxymethylenebutenolidase: Caci_1727, Caci_5204.
